L-isoleucine biosynthesis in Streptomyces mangrovisoli

Class: Amino-acid biosynthesis. Proteins placed by automatic annotation (unreviewed entries).

Sub-pathway: 2-oxobutanoate from pyruvate
Step 1 of 3: (R)-citramalate synthase (EC 2.3.3.21). Genes: WN71_010605 (A0A1J4P3H0)
  pyruvate + acetyl-CoA + H2O = (3R)-citramalate + CoA + H(+) [RHEA:19045]

Sub-pathway: L-isoleucine from 2-oxobutanoate
Step 1 of 4: acetolactate synthase (EC 2.2.1.6). Genes: WN71_010510 (A0A1J4P027), WN71_010515 (A0A1J4P2J9)
  2 pyruvate + H(+) = (2S)-2-acetolactate + CO2 [RHEA:25249]
Step 2 of 4: ketol-acid reductoisomerase (NADP(+)) (EC 1.1.1.86); ketol-acid reductoisomerase [NAD(P)(+)] (EC 1.1.1.383). Genes: ilvC (WN71_010520, A0A1J4P3B7)
  (2R)-2,3-dihydroxy-3-methylbutanoate + NADP(+) = (2S)-2-acetolactate + NADPH + H(+) [RHEA:22068]
  (2R,3R)-2,3-dihydroxy-3-methylpentanoate + NADP(+) = (S)-2-ethyl-2-hydroxy-3-oxobutanoate + NADPH + H(+) [RHEA:13493]
Step 3 of 4: dihydroxy-acid dehydratase (EC 4.2.1.9). Genes: ilvD (WN71_004110, A0A1J4P4S8)
  (2R,3R)-2,3-dihydroxy-3-methylpentanoate = (S)-3-methyl-2-oxopentanoate + H2O [RHEA:27694]
  (2R)-2,3-dihydroxy-3-methylbutanoate = 3-methyl-2-oxobutanoate + H2O [RHEA:24809]
Step 4 of 4: branched-chain-amino-acid transaminase (EC 2.6.1.42). Genes: WN71_010575 (A0A1J4P068)
  L-isoleucine + 2-oxoglutarate = (S)-3-methyl-2-oxopentanoate + L-glutamate [RHEA:24801]
  L-leucine + 2-oxoglutarate = 4-methyl-2-oxopentanoate + L-glutamate [RHEA:18321]
  L-valine + 2-oxoglutarate = 3-methyl-2-oxobutanoate + L-glutamate [RHEA:24813]
Step 4 of 4: branched-chain-amino-acid transaminase (EC 2.6.1.42). Genes: ilvE (WN71_032985, A0A1J4NPW6)
  L-isoleucine + 2-oxoglutarate = (S)-3-methyl-2-oxopentanoate + L-glutamate [RHEA:24801]
  L-valine + 2-oxoglutarate = 3-methyl-2-oxobutanoate + L-glutamate [RHEA:24813]
  L-leucine + 2-oxoglutarate = 4-methyl-2-oxopentanoate + L-glutamate [RHEA:18321]

Not placed at a step:
Other members. Genes: WN71_025280 (A0A1J4NVD9)
